A KEGG organism pathway
Organism: Aliarcobacter cibarius (Prokaryotes > Bacteria > Campylobacterota > Aliarcobacter)
Derived from the reference map by orthology, which does not show that the pathway is active here.

Reaction sequence 1
1. Catechol => 2-Hydroxymuconate semialdehyde. Catechol + Oxygen <=> 2-Hydroxymuconate semialdehyde (R00816, EC 1.13.11.2). Catalysed by catechol 2,3-dioxygenase: dmpB (ACBT_0264).
2. 2-Hydroxymuconate semialdehyde => 2-Hydroxymuconate. 2-Hydroxymuconate semialdehyde + NAD+ + H2O <=> 2-Hydroxymuconate + NADH + H+ (R02762, EC 1.2.1.85). Catalysed by aminomuconate-semialdehyde/2-hydroxymuconate-6-semialdehyde dehydrogenase: dmpC (ACBT_0262).
3. 2-Hydroxymuconate <=> gamma-Oxalocrotonate (R03966, EC 5.3.2.6). Catalysed by 4-oxalocrotonate tautomerase: dmpI (ACBT_0257), ACBT_1569.
4. gamma-Oxalocrotonate => 2-Hydroxy-2,4-pentadienoate. gamma-Oxalocrotonate <=> 2-Hydroxy-2,4-pentadienoate + CO2 (R02602, EC 4.1.1.77). Catalysed by 2-oxo-3-hexenedioate decarboxylase: dmpH (ACBT_0258).
Alternative to steps 2-4: 2-Hydroxymuconate semialdehyde => 2-Hydroxy-2,4-pentadienoate. 2-Hydroxy-2,4-pentadienoate + Formate <=> 2-Hydroxymuconate semialdehyde + H2O (R02604, EC 3.7.1.9). Catalysed by 2-hydroxymuconate-semialdehyde hydrolase: bphD (ACBT_0256).
5. 2-Hydroxy-2,4-pentadienoate => 4-Hydroxy-2-oxopentanoate. 2-Hydroxy-2,4-pentadienoate + H2O <=> 4-Hydroxy-2-oxopentanoate (R02601, EC 4.2.1.80). Catalysed by 2-oxopent-4-enoate/cis-2-oxohex-4-enoate hydratase: dmpE (ACBT_0261).
6. 4-Hydroxy-2-oxopentanoate => Pyruvate + Acetaldehyde. Acetaldehyde + Pyruvate <=> 4-Hydroxy-2-oxopentanoate (R00750, EC 4.1.3.39). Catalysed by 4-hydroxy 2-oxovalerate aldolase: ACBT_1008; 4-hydroxy-2-oxovalerate/4-hydroxy-2-oxohexanoate aldolase: dmpG (ACBT_0259).
7. Acetaldehyde <=> Acetyl-CoA. Acetaldehyde + CoA + NAD+ <=> Acetyl-CoA + NADH + H+ (R00228, EC 1.2.1.10). Catalysed by acetaldehyde/propanal dehydrogenase: dmpF (ACBT_0260).
8. New starting compound: 4-Methylcatechol => 2-Hydroxy-5-methyl-cis,cis-muconic semialdehyde. 4-Methylcatechol + Oxygen <=> 2-Hydroxy-5-methyl-cis,cis-muconic semialdehyde (R05295, EC 1.13.11.2). Catalysed by catechol 2,3-dioxygenase: dmpB.
9. 2-Hydroxy-5-methyl-cis,cis-muconic semialdehyde => 2-Hydroxy-5-methyl-cis,cis-muconate. 2-Hydroxy-5-methyl-cis,cis-muconic semialdehyde + NAD+ + H2O <=> 2-Hydroxy-5-methyl-cis,cis-muconate + NADH + H+ (R05353, EC 1.2.1.85). Catalysed by aminomuconate-semialdehyde/2-hydroxymuconate-6-semialdehyde dehydrogenase: dmpC.
10. 2-Hydroxy-5-methyl-cis,cis-muconate <=> 2-Oxo-5-methyl-cis-muconate (R05389, EC 5.3.2.6). Catalysed by 4-oxalocrotonate tautomerase: dmpI, ACBT_1569.
11. 2-Oxo-5-methyl-cis-muconate => 2-Hydroxy-cis-hex-2,4-dienoate. 2-Oxo-5-methyl-cis-muconate <=> 2-Hydroxy-cis-hex-2,4-dienoate + CO2 (R05374, EC 4.1.1.77). Catalysed by 2-oxo-3-hexenedioate decarboxylase: dmpH.
Alternative to steps 9-11: 2-Hydroxy-5-methyl-cis,cis-muconic semialdehyde => 2-Hydroxy-cis-hex-2,4-dienoate. 2-Hydroxy-5-methyl-cis,cis-muconic semialdehyde + H2O <=> Formate + 2-Hydroxy-cis-hex-2,4-dienoate (R05865, EC 3.7.1.9). Catalysed by 2-hydroxymuconate-semialdehyde hydrolase: bphD.
12. 2-Hydroxy-cis-hex-2,4-dienoate => 4-Hydroxy-2-oxohexanoic acid. 2-Hydroxy-cis-hex-2,4-dienoate + H2O <=> 4-Hydroxy-2-oxohexanoic acid (R05864, EC 4.2.1.132). Catalysed by 2-oxopent-4-enoate/cis-2-oxohex-4-enoate hydratase: dmpE.
13. 4-Hydroxy-2-oxohexanoic acid => Pyruvate + Propanal. Propanal + Pyruvate <=> 4-Hydroxy-2-oxohexanoic acid (R05298, EC 4.1.3.43). Catalysed by 4-hydroxy-2-oxovalerate/4-hydroxy-2-oxohexanoate aldolase: dmpG.
14. Propanal <=> Propanoyl-CoA. Propanal + NAD+ + CoA <=> Propanoyl-CoA + NADH + H+ (R09097, EC 1.2.1.87). Catalysed by acetaldehyde/propanal dehydrogenase: dmpF.

Further reactions
2,3-Dihydroxytoluene => 2-Hydroxy-6-keto-2,4-heptadienoate. 2,3-Dihydroxytoluene + Oxygen <=> 2-Hydroxy-6-keto-2,4-heptadienoate (R04089, EC 1.13.11.2). Catalysed by catechol 2,3-dioxygenase: dmpB.

Name of this pathway: Xylene degradation - Aliarcobacter cibarius
KEGG pathway acib00622
Class: Metabolism > Xenobiotics biodegradation and metabolism

Modules complete in this genome
Catechol meta-cleavage, catechol => acetyl-CoA / 4-methylcatechol => propanoyl-CoA (M00569)
